Organism: Nakamurella multipartita DSM 44233, genome GCF_000024365.1 (Actinomycetota); 3 of 3 orthologous groups of one pathway present.

- LipA, Lipoate synthase (COG0320; EC 2.8.1.8): NAMU_RS09580 (WP_015747209.1, 320 aa)
- LipB, Lipoate-protein ligase B (COG0321; EC 2.3.1.181): NAMU_RS09590 (WP_015747211.1, 247 aa)
- LplA, Lipoate-protein ligase A (COG0095; EC 6.3.1.20): NAMU_RS22685 (WP_015749676.1, 261 aa)

Pathway or system: Lipoate biosynthesis.
